Valine, leucine and isoleucine biosynthesis - Acetoanaerobium noterae
KEGG pathway anot00290
Organism: Acetoanaerobium noterae (Prokaryotes > Bacteria > Clostridia > Acetoanaerobium)
Projected from a reference pathway through KEGG orthologs, so not all of it need apply to this organism.
Only part of this genome's gene assignments is listed here.
Class: Metabolism > Amino acid metabolism

Reactions:
  Pyruvate => (S)-2-Acetolactate. (S)-2-Acetolactate + CO2 <=> 2 Pyruvate (R00226, EC 2.2.1.6). Catalysed by acetolactate synthase I/II/III large subunit: ilvB (ANDSL2_13910).
  2-Oxobutanoate => (S)-2-Aceto-2-hydroxybutanoate. Pyruvate + 2-Oxobutanoate <=> (S)-2-Aceto-2-hydroxybutanoate + CO2 (R08648, EC 2.2.1.6). Catalysed by acetolactate synthase I/II/III large subunit: ilvB.
  L-Threonine => 2-Oxobutanoate. L-Threonine <=> 2-Oxobutanoate + Ammonia (R00996, EC 4.3.1.19). Catalysed by threonine dehydratase: tdcB (ANDSL2_03610).
  (R)-2-Methylmalate => 2-Methylmaleate. (R)-2-Methylmalate <=> 2-Methylmaleate + H2O (R03896, EC 4.2.1.35). Catalysed by 3-isopropylmalate/(R)-2-methylmalate dehydratase small subunit: dmdB (ANDSL2_03830).
  2-Methylmaleate => D-erythro-3-Methylmalate. 2-Methylmaleate + H2O <=> D-erythro-3-Methylmalate (R03898, EC 4.2.1.35). Catalysed by 3-isopropylmalate/(R)-2-methylmalate dehydratase small subunit: dmdB.
  D-erythro-3-Methylmalate => 2-Oxobutanoate. 2-Oxobutanoate + CO2 + NADH + H+ <=> D-erythro-3-Methylmalate + NAD+ (R00994, EC 1.1.1.85). Catalysed by 3-isopropylmalate dehydrogenase: leuB (ANDSL2_03840).
  alpha-Isopropylmalate <=> 2-Isopropylmaleate. alpha-Isopropylmalate <=> 2-Isopropylmaleate + H2O (R03968, EC 4.2.1.33). Catalysed by 3-isopropylmalate/(R)-2-methylmalate dehydratase small subunit: dmdB.
  (2R,3S)-3-Isopropylmalate <=> 2-Isopropylmaleate. (2R,3S)-3-Isopropylmalate <=> 2-Isopropylmaleate + H2O (R04001, EC 4.2.1.33). Catalysed by 3-isopropylmalate/(R)-2-methylmalate dehydratase small subunit: dmdB.
  (2R,3S)-3-Isopropylmalate <=> (2S)-2-Isopropyl-3-oxosuccinate. (2R,3S)-3-Isopropylmalate + NAD+ <=> (2S)-2-Isopropyl-3-oxosuccinate + NADH + H+ (R04426, EC 1.1.1.85). Catalysed by 3-isopropylmalate dehydrogenase: leuB.
